Organism: Flavobacterium cerinum. Proteins placed by automatic annotation (unreviewed entries).

Sub-pathway: L-serine from 3-phospho-D-glycerate
Step 2 of 3: phosphoserine transaminase (EC 2.6.1.52). Genes: serC (EPI11_09510, A0A444HB73)
  O-phospho-L-serine + 2-oxoglutarate = 3-phosphooxypyruvate + L-glutamate [RHEA:14329]
  4-(phosphooxy)-L-threonine + 2-oxoglutarate = (R)-3-hydroxy-2-oxo-4-phosphooxybutanoate + L-glutamate [RHEA:16573]

Pathway: L-serine biosynthesis (amino-acid biosynthesis) in Flavobacterium cerinum.
